# Protein homeostasis > ubiquitin-proteasome system > 26S proteasome > 19S regulatory particle > base subcomplex > regulatory component RPN13

Organism: Lotus japonicus
Source: MapMan bin assignment (MapMan store resource 543)

Genes assigned to this bin (2):
- lotjagi4g1v0439200
- lotjagi2g1v0221000_lc

Identifier: 19.2.5.2.1.10
Parent bin: Protein homeostasis > ubiquitin-proteasome system > 26S proteasome > 19S regulatory particle > base subcomplex
